Nucleotide metabolism > purines > ribonucleotide (RN) anabolism > aminoimidazole RN synthase
Avicennia marina, MapMan bin assignment (PLAZA 5.0)

Identifier: 6.1.1.5
Parent bin: Nucleotide metabolism > purines > ribonucleotide (RN) anabolism

Genes assigned to this bin (1):
- MSTRG.7527
